One subsystem of Gut microbiome atlas model msp_0867, a genome-scale metabolic model of unclassified Clostridiales 5 (metagenomic species pangenome msp_0867): 6 reactions.
The model file names no subsystems; reactions are grouped by the subsystem or pathway that their identifiers have in BiGG, VMH, KEGG or MetaCyc, so a group may be only a fragment of its pathway.

reaction | equation | compartment | EC | gene rule | PMID
Chloroacetaldehyde:NAD+ oxidoreductase | H2O + NAD + 2-Chloroethanal => NADH + 2 H+ + Chloroacetic acid | cytosol | 1.2.1.3 | - | -
rxn06926 | H2O + ATP + H+ + Ethyne + Reducedferredoxin <=> ADP + Phosphate + Ethylene + Oxidizedferredoxin | cytosol | 1.18.6.1 | - | -
trans-3-Chloro-2-propene-1-ol:NAD+ oxidoreductase | NAD + trans-3-Chloro-2-propene-1-ol <=> NADH + H+ + 3-Chloroallyl aldehyde | cytosol | 1.1.1.1 | - | -
rxn03552 | H2O + 3-Chloroallyl aldehyde => 3 H+ + trans-3-Chloroacrylic acid | cytosol | 1.2.1.3 | - | -
cis-3-Chloro-2-propene-1-ol:NAD+ oxidoreductase | NAD + cis-3-Chloro-2-propene-1-ol <=> NADH + H+ + cis-3-Chloroallyl aldehyde | cytosol | 1.1.1.1 | - | -
rxn06890 | H2O + cis-3-Chloroallyl aldehyde => 3 H+ + cis-3-Chloroacrylic acid | cytosol | 1.2.1.3 | - | -

Subsystem: Chloroalkane and chloroalkene degradation